Hydrogen sulfide biosynthesis in Monosporascus ibericus

Class: Sulfur metabolism. Proteins placed by automatic annotation (unreviewed entries).

Sub-pathway: sulfite from sulfate
Step 1 of 3: sulfate adenylyltransferase (EC 2.7.7.4); adenylyl-sulfate kinase (EC 2.7.1.25). Genes: MET3 (DL764_000856, A0A4Q4TRX7)
  sulfate + ATP + H(+) = adenosine 5'-phosphosulfate + diphosphate [RHEA:18133]
  adenosine 5'-phosphosulfate + ATP = 3'-phosphoadenylyl sulfate + ADP + H(+) [RHEA:24152]
Step 2 of 3: adenylyl-sulfate kinase (EC 2.7.1.25). Genes: DL764_010036 (A0A4Q4STH2), DL764_002134 (A0A4Q4TQ52)
  adenosine 5'-phosphosulfate + ATP = 3'-phosphoadenylyl sulfate + ADP + H(+) [RHEA:24152]
